MapMan bin: Lipid metabolism > glycerolipid biosynthesis > cardiolipin
Species: Cucumis sativus L.
Database: MapMan bin assignment (PLAZA 5.0)
Identifier: 5.2.8
Parent bin: Lipid metabolism > glycerolipid biosynthesis
Child terms with annotated genes: Lipid metabolism > glycerolipid biosynthesis > cardiolipin > cardiolipin synthase (1); Lipid metabolism > glycerolipid biosynthesis > cardiolipin > cardiolipin deacylase (1)

Lipid metabolism > glycerolipid biosynthesis > cardiolipin > cardiolipin synthase (1):
- CsaV3_6G049130

Lipid metabolism > glycerolipid biosynthesis > cardiolipin > cardiolipin deacylase (1):
- CsaV3_2G029300
